Heme O biosynthesis in Hydrocarboniphaga daqingensis

Class: Porphyrin-containing compound metabolism. Proteins placed by automatic annotation (unreviewed entries).

Sub-pathway: heme O from protoheme
Step 1 of 1: heme o synthase (EC 2.5.1.141). Genes: cyoE (SAMN04488068_1721, A0A1M5NA52)
  heme b + (2E,6E)-farnesyl diphosphate + H2O = Fe(II)-heme o + diphosphate [RHEA:28070]
